MapMan bin: RNA biosynthesis > DNA-dependent RNA polymerase complexes > RNA polymerase V complex > subunit NRPE3
Species: Oryza sativa Japonica Group
Database: MapMan bin assignment (MapMan store resource 541)
Identifier: 15.1.5.3
Parent bin: RNA biosynthesis > DNA-dependent RNA polymerase complexes > RNA polymerase V complex

Genes assigned to this bin (1):
- LOC4346392 (DNA-directed RNA polymerases II, IV and V subunit 3)
